Organism: Nocardia neocaledoniensis. Proteins placed by automatic annotation (unreviewed entries).

Member: gamma-glutamyltransferase (EC 2.3.2.2); glutathione gamma-glutamate hydrolase (EC 3.4.19.13). Genes: DFR69_101228 (A0A317P1I4)
  an N-terminal (5-L-glutamyl)-[peptide] + an alpha-amino acid = 5-L-glutamyl amino acid + an N-terminal L-alpha-aminoacyl-[peptide] [RHEA:23904]
  an S-substituted glutathione + H2O = an S-substituted L-cysteinylglycine + L-glutamate [RHEA:59468]
  glutathione + H2O = L-cysteinylglycine + L-glutamate [RHEA:28807]

Pathway: glutathione metabolism (sulfur metabolism) in Nocardia neocaledoniensis.
